One subsystem of Gut microbiome atlas model msp_1367, a genome-scale metabolic model of unclassified Anaeroplasmataceae (metagenomic species pangenome msp_1367): 9 reactions.
The model file names no subsystems; reactions are grouped by the subsystem or pathway that their identifiers have in BiGG, VMH, KEGG or MetaCyc, so a group may be only a fragment of its pathway.

- PPi + AMP + Phosphoenolpyruvate → ATP + Phosphate + Pyruvate + H+ in the cytosol. ATP:pyruvate,orthophosphate phosphotransferase (EC 2.7.9.1), no gene assigned.
- CoA + Pyruvate → Acetyl-CoA + Formate in the cytosol. Acetyl-CoA:formate C-acetyltransferase (EC 2.3.1.54), no gene assigned.
- H2O + Acetyl-CoA → CoA + Acetate + H+ in the cytosol. Acetyl-CoA hydrolase (EC 3.1.2.1), no gene assigned.
- NAD + L-Malate ⇌ NADH + CO2 + Pyruvate in the cytosol. (S)-Malate:NADP+ oxidoreductase(oxaloacetate-decarboxylating) (EC 1.1.1.38, 1.1.1.39, 1.1.1.40, 4.1.1.3), no gene assigned.
- NADP + L-Malate ⇌ NADPH + CO2 + Pyruvate in the cytosol. (S)-Malate:NADP+ oxidoreductase(oxaloacetate-decarboxylating) (EC 1.1.1.38, 1.1.1.39, 1.1.1.40, 4.1.1.3), no gene assigned.
- NADH + Pyruvate + H+ → NAD + D-Lactate in the cytosol. (R)-Lactate:NAD+ oxidoreductase (EC 1.1.1.28), no gene assigned.
- Oxaloacetate + H+ → CO2 + Pyruvate in the cytosol. Oxaloacetate carboxy-lyase (EC 4.1.1.3), no gene assigned.
- H2O + (R)-S-Lactoylglutathione → GSH + H+ + D-Lactate in the cytosol. S-(2-Hydroxyacyl)glutathione hydrolase (EC 3.1.2.6), no gene assigned.
- Phosphoenolpyruvate + NDP → Pyruvate + NTP in the cytosol. NTP:pyruvate O2-phosphotransferase (EC 2.7.1.40), no gene assigned.

Subsystem: Pyruvate metabolism